Organism: Phyllostachys heterocycla
Source: PlantRegMap
Method: promoter motif matches that lie in conserved elements or pass the FunTFBS conservation filter

Targets with a functional binding site (FunTFBS) (6):
PH01000216G0800, PH01000276G1170, PH01001055G0240, PH01001136G0490, PH01001431G0380, PH01005227G0010

Targets with a motif in a conserved element (14):
PH01000102G0440, PH01000224G0100, PH01000240G0650, PH01000687G0920, PH01001268G0470, PH01001569G0080, PH01001821G0330, PH01002407G0090, PH01002815G0130, PH01004528G0020, PH01004528G0030, PH01005595G0040, PH01006260G0050, PH01006971G0030

Regulon: PH01001738G0010 targets
